# Amino sugar and nucleotide sugar metabolism - Mangrovibacillus cuniculi
KEGG pathway mcui00520
Organism: Mangrovibacillus cuniculi (Prokaryotes > Bacteria > Bacilli > Mangrovibacillus)
Derived from the reference map by orthology, which does not show that the pathway is active here.
Class: Metabolism > Glycan biosynthesis and metabolism

## UDP-MurNAc biosynthesis, Fru-6P => UDP-MurNAc (module M00995, complete in this genome)
1. D-Fructose 6-phosphate => D-Glucosamine 6-phosphate. L-Glutamine + D-Fructose 6-phosphate <=> L-Glutamate + D-Glucosamine 6-phosphate (R00768, EC 2.6.1.16). Catalysed by glutamine---fructose-6-phosphate transaminase (isomerizing): glmS (G8O30_14670).
2. D-Glucosamine 6-phosphate <=> alpha-D-Glucosamine 1-phosphate. alpha-D-Glucosamine 1-phosphate <=> D-Glucosamine 6-phosphate (R02060, EC 5.4.2.10). Catalysed by phosphoglucosamine mutase: G8O30_14665.
3. alpha-D-Glucosamine 1-phosphate => N-Acetyl-alpha-D-glucosamine 1-phosphate. Acetyl-CoA + alpha-D-Glucosamine 1-phosphate <=> CoA + N-Acetyl-alpha-D-glucosamine 1-phosphate (R05332, EC 2.3.1.157). Catalysed by bifunctional UDP-N-acetylglucosamine pyrophosphorylase / glucosamine-1-phosphate N-acetyltransferase: glmU (G8O30_13950).
4. N-Acetyl-alpha-D-glucosamine 1-phosphate => UDP-N-acetyl-alpha-D-glucosamine. UTP + N-Acetyl-alpha-D-glucosamine 1-phosphate <=> Diphosphate + UDP-N-acetyl-alpha-D-glucosamine (R00416, EC 2.7.7.23). Catalysed by bifunctional UDP-N-acetylglucosamine pyrophosphorylase / glucosamine-1-phosphate N-acetyltransferase: glmU.
5. UDP-N-acetyl-alpha-D-glucosamine => UDP-N-acetyl-3-(1-carboxyvinyl)-D-glucosamine. Phosphoenolpyruvate + UDP-N-acetyl-alpha-D-glucosamine <=> UDP-N-acetyl-3-(1-carboxyvinyl)-D-glucosamine + Orthophosphate (R00660, EC 2.5.1.7). Catalysed by UDP-N-acetylglucosamine 1-carboxyvinyltransferase: murA (G8O30_12395), G8O30_12600.
6. UDP-N-acetyl-3-(1-carboxyvinyl)-D-glucosamine => UDP-N-acetylmuramate. UDP-N-acetylmuramate + NAD+ <=> UDP-N-acetyl-3-(1-carboxyvinyl)-D-glucosamine + NADH + H+ (R03191, EC 1.3.1.98). Catalysed by UDP-N-acetylmuramate dehydrogenase: murB (G8O30_04435). Alternatively: UDP-N-acetylmuramate + NADP+ <=> UDP-N-acetyl-3-(1-carboxyvinyl)-D-glucosamine + NADPH + H+ (R03192, EC 1.3.1.98). Catalysed by UDP-N-acetylmuramate dehydrogenase: murB.

## UDP-Glc biosynthesis, Glc => UDP-Glc (module M00549, complete in this genome)
1. alpha-D-Glucose => alpha-D-Glucose 6-phosphate. ATP + alpha-D-Glucose <=> ADP + alpha-D-Glucose 6-phosphate (R01786, EC 2.7.1.2). Catalysed by glucokinase: G8O30_07805.
2. alpha-D-Glucose 6-phosphate <=> D-Glucose 1-phosphate. D-Glucose 1-phosphate <=> alpha-D-Glucose 6-phosphate (R00959, EC 5.4.2.2). Catalysed by phosphoglucomutase: G8O30_02170.
3. D-Glucose 1-phosphate <=> UDP-glucose. UTP + D-Glucose 1-phosphate <=> Diphosphate + UDP-glucose (R00289, EC 2.7.7.9). Catalysed by UTP--glucose-1-phosphate uridylyltransferase: galU (G8O30_12190), galU (G8O30_12240).

## UDP-Gal biosynthesis, Gal => UDP-Gal (module M00554, complete in this genome)
1. alpha-D-Galactose => alpha-D-Galactose 1-phosphate. ATP + alpha-D-Galactose <=> ADP + alpha-D-Galactose 1-phosphate (R01092, EC 2.7.1.6). Catalysed by galactokinase: G8O30_00400.
2. alpha-D-Galactose 1-phosphate <=> UDP-alpha-D-galactose. UDP-glucose + alpha-D-Galactose 1-phosphate <=> D-Glucose 1-phosphate + UDP-alpha-D-galactose (R00955, EC 2.7.7.12). Catalysed by UDPglucose--hexose-1-phosphate uridylyltransferase: galT (G8O30_00370).

## Further reactions
- UDP-glucose => UDP-glucuronate. UDP-glucose + H2O + 2 NAD+ <=> UDP-glucuronate + 2 NADH + 2 H+ (R00286, EC 1.1.1.22). Catalysed by UDPglucose 6-dehydrogenase: G8O30_12120, G8O30_12235.
- UDP-glucose <=> UDP-alpha-D-galactose (R00291, EC 5.1.3.2). Catalysed by UDP-glucose 4-epimerase: galE (G8O30_00365), galE (G8O30_12110).
- UDP-N-acetyl-alpha-D-glucosamine <=> UDP-N-acetyl-D-mannosamine (R00420, EC 5.1.3.14). Catalysed by UDP-N-acetylglucosamine 2-epimerase (non-hydrolysing): wecB (G8O30_12465).
- N-Acetyl-D-glucosamine => N-Acetyl-D-glucosamine 6-phosphate. Protein N(pi)-phospho-L-histidine + N-Acetyl-D-glucosamine <=> Protein histidine + N-Acetyl-D-glucosamine 6-phosphate (R05199, EC 2.7.1.193). Catalysed by sugar PTS system EIIA component: G8O30_06380.
- N-Acetylmuramate => N-Acetylmuramic acid 6-phosphate. N-Acetylmuramate + Protein N(pi)-phospho-L-histidine <=> N-Acetylmuramic acid 6-phosphate + Protein histidine (R08559, EC 2.7.1.192). Catalysed by sugar PTS system EIIA component: G8O30_06380.
- alpha-D-Glucose 6-phosphate <=> beta-D-Fructose 6-phosphate (R02740, EC 5.3.1.9). Catalysed by glucose-6-phosphate isomerase: G8O30_10400.
- alpha-D-Glucose 6-phosphate <=> D-Fructose 6-phosphate (R13199, EC 5.3.1.9). Catalysed by glucose-6-phosphate isomerase: G8O30_10400.
- D-Glucose 1-phosphate <=> ADP-glucose. ATP + D-Glucose 1-phosphate <=> Diphosphate + ADP-glucose (R00948, EC 2.7.7.27). Catalysed by glucose-1-phosphate adenylyltransferase: G8O30_10255, G8O30_10260.
- D-Fructose => D-Fructose 6-phosphate. ATP + D-Fructose <=> ADP + D-Fructose 6-phosphate (R00760, EC 2.7.1.4). Catalysed by fructokinase: G8O30_12830.
- D-Glucose => alpha-D-Glucose 6-phosphate. Protein N(pi)-phospho-L-histidine + D-Glucose <=> Protein histidine + alpha-D-Glucose 6-phosphate (R02738, EC 2.7.1.199). Catalysed by sugar PTS system EIIA component: G8O30_06380; glucose PTS system EIICBA or EIICB component: G8O30_00960.

## Modules complete in this genome
- UDP-Glc biosynthesis, Glc => UDP-Glc (M00549)
- UDP-Gal biosynthesis, Gal => UDP-Gal (M00554)
- UDP-GlcNAc biosynthesis, prokaryotes, Fru-6P => UDP-GlcNAc (M00909)
- UDP-MurNAc biosynthesis, Fru-6P => UDP-MurNAc (M00995)
